Isoprenoid biosynthesis in Basfia succiniciproducens JF4016

Genome GCF_011455875.1 (Gammaproteobacteria); 10 of 18 orthologous groups present.

- GlpA, Glycerol-3-phosphate dehydrogenase (COG0578; EC 1.1.5.3): A4G13_RS07245 (WP_090655640.1, 560 aa)
  a quinone + sn-glycerol 3-phosphate = dihydroxyacetone phosphate + a quinol
- GpsA, Glycerol-3-phosphate dehydrogenase (COG0240; EC 1.1.1.94): A4G13_RS08105 (WP_090655689.1, 335 aa)
  (1) sn-glycerol 3-phosphate + NAD(+) = dihydroxyacetone phosphate + NADH + H(+). (2) sn-glycerol 3-phosphate + NADP(+) = dihydroxyacetone phosphate + NADPH + H(+)
- DAK1, Dihydroxyacetone kinase (COG2376; EC 2.7.1.29;EC 2.7.1.121): A4G13_RS02890 (WP_090653554.1, 334 aa), A4G13_RS02895 (WP_012073316.1, 208 aa), A4G13_RS05485 (WP_090655214.1, 356 aa), A4G13_RS05490 (WP_011200775.1, 208 aa)
  dihydroxyacetone + ATP = dihydroxyacetone phosphate + ADP + H(+); dihydroxyacetone + phosphoenolpyruvate = dihydroxyacetone phosphate + pyruvate
- Dxr, 1-deoxy-D-xylulose 5-phosphate reductoisomerase (COG0743; EC 1.1.1.267): A4G13_RS06955 (WP_090656214.1, 400 aa)
  2-C-methyl-D-erythritol 4-phosphate + NADP(+) = 1-deoxy-D-xylulose 5-phosphate + NADPH + H(+)
- IspA, Geranylgeranyl pyrophosphate synthase (COG0142; EC 2.5.1.10): A4G13_RS03110 (WP_090653618.1, 296 aa), A4G13_RS05465 (WP_041640219.1, 323 aa)
  isopentenyl diphosphate + (2E)-geranyl diphosphate = (2E,6E)-farnesyl diphosphate + diphosphate
- IspD, 2-C-methyl-D-erythritol 4-phosphate cytidylyltransferase (COG1211; EC 2.7.7.60): A4G13_RS08360 (WP_090655787.1, 228 aa)
  2-C-methyl-D-erythritol 4-phosphate + CTP + H(+) = 4-CDP-2-C-methyl-D-erythritol + diphosphate
- IspE, 4-diphosphocytidyl-2-C-methyl-D-erythritol 2-phosphate synthase (COG1947; EC 2.7.1.148): A4G13_RS05150 (WP_090654815.1, 302 aa)
  4-CDP-2-C-methyl-D-erythritol + ATP = 4-CDP-2-C-methyl-D-erythritol 2-phosphate + ADP + H(+)
- IspF, 2-C-methyl-D-erythritol 2,4-cyclodiphosphate synthase (COG0245; EC 4.6.1.12): A4G13_RS08355 (WP_090655784.1, 159 aa)
  4-CDP-2-C-methyl-D-erythritol 2-phosphate = 2-C-methyl-D-erythritol 2,4-cyclic diphosphate + CMP
- IspG, 4-hydroxy-3-methylbut-2-enyl diphosphate synthase IspG/GcpE (COG0821; EC 1.17.7.1;EC 1.17.7.3): A4G13_RS06910 (WP_011201079.1, 368 aa)
  (2E)-4-hydroxy-3-methylbut-2-enyl diphosphate + 2 oxidized [2Fe-2S]-[ferredoxin] + H2O = 2-C-methyl-D-erythritol 2,4-cyclic diphosphate + 2 reduced [2Fe-2S]-[ferredoxin] + H(+); (2E)-4-hydroxy-3-methylbut-2-enyl diphosphate + oxidized [flavodoxin] + H2O + 2 H(+) = 2-C-methyl-D-erythritol 2,4-cyclic diphosphate + reduced [flavodoxin]
- IspH, 4-Hydroxy-3-methylbut-2-enyl diphosphate reductase IspH (COG0761; EC 1.17.7.4): A4G13_RS06080 (WP_090656466.1, 314 aa)
  (1) isopentenyl diphosphate + 2 oxidized [2Fe-2S]-[ferredoxin] + H2O = (2E)-4-hydroxy-3-methylbut-2-enyl diphosphate + 2 reduced [2Fe-2S]-[ferredoxin] + 2 H(+). (2) dimethylallyl diphosphate + 2 oxidized [2Fe-2S]-[ferredoxin] + H2O = (2E)-4-hydroxy-3-methylbut-2-enyl diphosphate + 2 reduced [2Fe-2S]-[ferredoxin] + 2 H(+)
Not found in this genome: GldA (COG0371), PksG (COG3425), HMG1 (COG1257), ERG12 (COG1577), ERG8 (COG3890), MVD1 (COG3407), Idi (COG1443), LldD (COG1304)
